Organism: Thellungiella parvula
Source: TparvulaCyc enzyme list, placed on PMN pathways by enzyme name (computationally predicted pathway/genome database)

Reaction steps:
1. (2E,6E)-farnesyl diphosphate + 4 3-methylbut-3-en-1-yl diphosphate => all-trans-heptaprenyl diphosphate + 4 diphosphate (EC 2.5.1.30)
   enzyme: heptaprenyl diphosphate synthase, encoded by TP6G20460, TP6G20470, TP6G20480, TP4G08330, TP1G15170, TP5G33600

Genes (6): TP6G20460, TP6G20470, TP6G20480, TP4G08330, TP1G15170, TP5G33600

The pathway described above is: heptaprenyl diphosphate biosynthesis

Identifier: PWY-5807
Pathway class: All-trans Polyprenyl Diphosphate Biosynthesis
Linked pathways: (2E,6E)-farnesyl diphosphate -> trans, trans-farnesyl diphosphate biosynthesis
Evidence in the reference record: computational

Summary (from the reference record of this pathway):
In this pathway multiple units of isopentenyl diphosphate (IPP) undergo a series of polymerizations to form a polyisoprenoid chain.

The sequential addition of isoprenyl units to (2E,6E)-farnesyl diphosphate is performed by polyprenyl diphosphate synthase enzymes such as the Escherichia coli enzyme octaprenyl diphosphate synthase.

Additional isoprenoid units are added to a maximal length that is determined by the specific enzyme. Most organisms generate polyprenyl chains of predominantly one length. Once completed, the polyprenyl chain is incorporated into other molecules, such as quinones. The enzyme that attaches the polyprenyl chain to the quinone precursor molecule does not have a preference towards a particular length. Thus, the length of the polyprenyl chain in the mature quinone molecule is determined by the predominant polyprenyl diphosphate synthase enzyme of the organism.

In most organisms there is one type of a predominant quinone, with a specific polyprenyl chain length. However, most organisms also have minor amounts of quinones with a different polyprenyl chain length.

Organisms whose main quinone contains a chain of 7 isoprenyl units include some Gram-negative bacteria (for example, the gliding bacterium Flexibacter elegans and the phototroph Allochromatium vinosum strain D), but mostly Gram-positive bacteria, such as many members of the Bacillus, Staphylococcus and Listeria genera. For a review detailing the polyprenyl chain length in different bacteria, see [PMID 7022156].
